Disease: Dursun-Ozgul neurodevelopmental syndrome
Species: Mus musculus
Database: Rat Genome Database disease ontology annotations
Description: An autosomal recessive intellectual developmental disorder characterized by varying degrees of developmental disability, epilepsy, and movement disorders that has material basis in homozygous mutation in the ELFN1 gene on chromosome 7p22.
Identifier: DOID:0070792
Synonyms: DONDS
Parent terms: is a autosomal recessive intellectual developmental disorder
Evidence codes: ISO sequence orthology

Genes annotated directly (1):
- Elfn1 (leucine rich repeat and fibronectin type III, extracellular 1): ISO from OMIM; ISO from ClinVar PMID:24312227
